Pentose phosphate pathway in Ustilaginoidea virens

Class: Carbohydrate degradation. Proteins placed by automatic annotation (unreviewed entries).

Sub-pathway: D-ribose 5-phosphate from D-ribulose 5-phosphate (non-oxidative stage)
Step 1 of 1: ribose-5-phosphate isomerase (EC 5.3.1.6). Genes: UV8b_00321 (A0A8E5HIV0)
  aldehydo-D-ribose 5-phosphate = D-ribulose 5-phosphate [RHEA:14657]

Sub-pathway: D-glyceraldehyde 3-phosphate and beta-D-fructose 6-phosphate from D-ribose 5-phosphate and D-xylulose 5-phosphate (non-oxidative stage)
Step 2 of 3: transaldolase (EC 2.2.1.2). Genes: UV8b_05772 (A0A8E5HTU8), UV8b_03298 (A0A8E5MGZ4), UV8b_06058 (A0A8E5MJP0)
  D-sedoheptulose 7-phosphate + D-glyceraldehyde 3-phosphate = D-erythrose 4-phosphate + beta-D-fructose 6-phosphate [RHEA:17053]

Sub-pathway: D-ribulose 5-phosphate from D-glucose 6-phosphate (oxidative stage)
Step 1 of 3: glucose-6-phosphate dehydrogenase (NADP(+)) (EC 1.1.1.49); glucose-6-phosphate dehydrogenase [NAD(P)(+)] (EC 1.1.1.363). Genes: UV8b_02656 (A0A8E5HMW8)
  D-glucose 6-phosphate + NADP(+) = 6-phospho-D-glucono-1,5-lactone + NADPH + H(+) [RHEA:15841]
Step 2 of 3: 6-phosphogluconolactonase (EC 3.1.1.31). Genes: UV8b_03682 (A0A063BUW4)
  6-phospho-D-glucono-1,5-lactone + H2O = 6-phospho-D-gluconate + H(+) [RHEA:12556]
Step 3 of 3: phosphogluconate dehydrogenase (NADP(+)-dependent, decarboxylating) (EC 1.1.1.44). Genes: UV8b_02527 (A0A1B5KYH8)
  6-phospho-D-gluconate + NADP(+) = D-ribulose 5-phosphate + CO2 + NADPH [RHEA:10116]

Sub-pathway: D-xylulose 5-phosphate from D-ribulose 5-phosphate (non-oxidative stage)
Step 1 of 1: ribulose-phosphate 3-epimerase (EC 5.1.3.1). Genes: UV8b_02951 (A0A8E5HNH4)
  D-ribulose 5-phosphate = D-xylulose 5-phosphate [RHEA:13677]
